Protein modification > lipidation > Cys-linked prenylation > type-I protein prenyltransferase heterodimer > subunit beta
Oryza sativa Japonica Group, MapMan bin assignment (MapMan store resource 541)

Identifier: 18.3.2.1.2
Parent bin: Protein modification > lipidation > Cys-linked prenylation > type-I protein prenyltransferase heterodimer

Genes assigned to this bin (2):
- LOC_Os01g05680
- LOC4327880 (protein farnesyltransferase subunit beta)
